Protoheme biosynthesis in Acidithiobacillus thiooxidans ATCC 19377

Class: Porphyrin-containing compound metabolism. Proteins placed by automatic annotation (unreviewed entries).

Sub-pathway: protoheme from protoporphyrin-IX
Step 1 of 1: protoporphyrin ferrochelatase (EC 4.98.1.1); coproporphyrin ferrochelatase (EC 4.99.1.9). Genes: hemH (GCD22_00251, A0A5P9XLE6)
  heme b + 2 H(+) = protoporphyrin IX + Fe(2+) [RHEA:22584]
  Fe-coproporphyrin III + 2 H(+) = coproporphyrin III + Fe(2+) [RHEA:49572]
